A KEGG organism pathway
Organism: Actinotignum timonense (Prokaryotes > Bacteria > Actinomycetota > Actinotignum)
Genes are placed on KEGG's reference pathway by orthology. The organism may not use every step.

Genes
- mfd (CYJ17_0009435): transcription-repair coupling factor [K03723; EC 5.6.2.4]
- uvrA (CYJ17_0007020): excinuclease ABC subunit UvrA [K03701]
- uvrB (CYJ17_0007035): excinuclease ABC subunit UvrB [K03702]
- uvrC (CYJ17_0007015): excinuclease ABC subunit UvrC [K03703]
- CYJ17_0004280: ATP-dependent DNA helicase UvrD2 [K03657; EC 5.6.2.4]
- CYJ17_0008055: ATP-dependent DNA helicase [K03657; EC 5.6.2.4]
- CYJ17_0008325: UvrD-helicase domain-containing protein [K03657; EC 5.6.2.4]
- ligA (CYJ17_0004710): NAD-dependent DNA ligase LigA [K01972; EC 6.5.1.2]

The pathway described above: Nucleotide excision repair - Actinotignum timonense
KEGG pathway atim03420
Class: Genetic Information Processing > Replication and repair

Nucleotide excision repair (NER) is a mechanism to recognize and repair bulky DNA damage caused by compounds, environmental carcinogens, and exposure to UV-light. In humans hereditary defects in the NER pathway are linked to at least three diseases: xeroderma pigmentosum (XP), Cockayne syndrome (CS), and trichothiodystrophy (TTD). The repair of damaged DNA involves at least 30 polypeptides within two different sub-pathways of NER known as transcription-coupled repair (TCR-NER) and global genome repair (GGR-NER). TCR refers to the expedited repair of lesions located in the actively transcribed strand of genes by RNA polymerase II (RNAP II). In GGR-NER the first step of damage recognition involves XPC-hHR23B complex together with XPE complex (in prokaryotes, uvrAB complex). The following steps of GGR-NER and TCR-NER are similar.
